A KEGG organism pathway
Organism: Clostridium caseinilyticum (Prokaryotes > Bacteria > Clostridia > Clostridium)
The steps and any description are KEGG's general ones. This genome's genes are matched to them by orthology.
Only part of this genome's gene assignments is listed here.

Reaction sequence 1 (genes listed for only part of it)
(1) Carbamoyl phosphate + L-Ornithine => L-Citrulline. Carbamoyl phosphate + L-Ornithine <=> Orthophosphate + L-Citrulline (R01398, EC 2.1.3.3). Catalysed by ornithine carbamoyltransferase: argF (ACFLKC_11590).
(2) L-Citrulline + L-Aspartate => N-(L-Arginino)succinate. Reaction R01954.
(3) N-(L-Arginino)succinate => L-Arginine + Fumarate. N-(L-Arginino)succinate <=> Fumarate + L-Arginine (R01086, EC 4.3.2.1). Catalysed by argininosuccinate lyase: argH (ACFLKC_11945).

Further reactions
* L-Glutamate <=> Ammonia. L-Glutamate + NAD+ + H2O <=> 2-Oxoglutarate + Ammonia + NADH + H+ (R00243, EC 1.4.1.2). Catalysed by glutamate dehydrogenase: gluD (ACFLKC_07745).
* L-Arginine <=> L-Citrulline. L-Arginine + H2O <=> L-Citrulline + Ammonia (R00552, EC 3.5.3.6). Catalysed by arginine deiminase: arcA (ACFLKC_00140), arcA (ACFLKC_10455).
* L-Glutamine => Ammonia. L-Glutamine + H2O <=> L-Glutamate + Ammonia (R00256, EC 3.5.1.2). Catalysed by glutaminase: glsA (ACFLKC_12485).

This pathway is Arginine biosynthesis - Clostridium caseinilyticum.
KEGG pathway ccak00220
Class: Metabolism > Amino acid metabolism
